EMBL GEMs Longispora albida DSM 44784: Nitrogen metabolism
Organism: Longispora albida DSM 44784
8 reactions and 8 genes.
The model file names no subsystems; reactions are grouped by the subsystem or pathway that their identifiers have in BiGG, VMH, KEGG or MetaCyc, so a group may be only a fragment of its pathway.

1. Agmatine deaminase, EC 3.5.3.12
   Agmatine + H2O => H+ + Ammonium + N-Carbamoylputrescine  (cytosol)
   Genes: WP_040479864.1

2. N-carbamoylputrescine amidohydrolase
   2 H+ + 2 H2O + N-Carbamoylputrescine => Bicarbonate + Ammonium + Putrescine  (cytosol)

3. Allantoinase, EC 3.5.2.5
   Allantoin + H2O => Allantoate + H+  (cytosol)
   Genes: WP_018350475.1

4. GLYCL 2, EC 2.1.2.10
   CO2 + 5,10-Methylenetetrahydrofolate + Nicotinamide adenine dinucleotide - reduced + Ammonium => Glycine + Nicotinamide adenine dinucleotide + 5,6,7,8-Tetrahydrofolate  (cytosol)
   Genes: WP_018351101.1

5. Carboxylic acid dissociation
   CO2 + H2O <=> Carbonic acid  (cytosol)
   Genes: WP_083936830.1 or WP_085985755.1

6. Nitrite reductase (NADH)
   4 H+ + 3 Nicotinamide adenine dinucleotide - reduced + Nitrite => H2O + 3 Nicotinamide adenine dinucleotide + Ammonium hydroxide  (cytosol)
   Genes: WP_018351145.1 and WP_018353350.1 and WP_040480344.1

7. Nitrite reductase (NADPH), EC 1.7.1.4
   4 H+ + 3 Nicotinamide adenine dinucleotide phosphate - reduced + Nitrite => H2O + 3 Nicotinamide adenine dinucleotide phosphate + Ammonium hydroxide  (cytosol)
   Genes: WP_018351145.1 and WP_018353350.1 and WP_040480344.1

8. Ureidoglycolate hydrolase, EC 3.5.3.19
   2 H+ + H2O + (-)-Ureidoglycolate => CO2 + Glyoxylate + 2 Ammonium  (cytosol)